A KEGG organism pathway
Organism: Sporosarcina ureae (Prokaryotes > Bacteria > Bacilli > Sporosarcina)
Derived from the reference map by orthology, which does not show that the pathway is active here.
Only part of this genome's gene assignments is listed here.

Reactions:
Glycerol => sn-Glycerol 3-phosphate. ATP + Glycerol <=> ADP + sn-Glycerol 3-phosphate (R00847, EC 2.7.1.30). Catalysed by glycerol kinase: glpK (SporoP32a_07235), glpK (SporoP32a_12250).
1,2-Diacyl-sn-glycerol => Phosphatidate. ATP + 1,2-Diacyl-sn-glycerol <=> ADP + Phosphatidate (R02240, EC 2.7.1.107). Catalysed by diacylglycerol kinase (ATP): SporoP32a_06345, SporoP32a_09395.
D-Glyceraldehyde <=> D-Glycerate. D-Glyceraldehyde + NAD+ + H2O <=> D-Glycerate + NADH + H+ (R01752, EC 1.2.1.3). Catalysed by aldehyde dehydrogenase (NAD+): SporoP32a_00965, SporoP32a_14050.
Acyl-[acyl-carrier protein] => Acyl phosphate. Acyl-[acyl-carrier protein] + Orthophosphate <=> Acyl phosphate + Acyl-carrier protein (R12240, EC 2.3.1.274). Catalysed by phosphate acyltransferase: SporoP32a_14720.

This pathway is Glycerolipid metabolism - Sporosarcina ureae.
KEGG pathway sure00561
Class: Metabolism > Lipid metabolism
